1-deoxy-D-xylulose 5-phosphate biosynthesis in Flavobacterium sufflavum

Class: Metabolic intermediate biosynthesis. Proteins placed by automatic annotation (unreviewed entries).

Sub-pathway: 1-deoxy-D-xylulose 5-phosphate from D-glyceraldehyde 3-phosphate and pyruvate
Step 1 of 1: 1-deoxy-D-xylulose-5-phosphate synthase (EC 2.2.1.7). Genes: dxs (EOD40_04050, A0A437L0A2)
  D-glyceraldehyde 3-phosphate + pyruvate + H(+) = 1-deoxy-D-xylulose 5-phosphate + CO2 [RHEA:12605]
